Quorum sensing - Pedobacter gandavensis
KEGG pathway pgj02024
Organism: Pedobacter gandavensis (Prokaryotes > Bacteria > Bacteroidota > Pedobacter)
Genes are placed on KEGG's reference pathway by orthology. The organism may not use every step.
Class: Cellular Processes > Cellular community - prokaryotes

Genes:
* QG516_14075: anthranilate synthase component I family protein [K01657; EC 4.1.3.27]
* QG516_14070: aminodeoxychorismate/anthranilate synthase component II [K01658; EC 4.1.3.27]
* QG516_05650: pectate lyase [K01728; EC 4.2.2.2]
* QG516_24265: hypothetical protein [K01728; EC 4.2.2.2]
* QG516_12410: long-chain fatty acid--CoA ligase [K01897; EC 6.2.1.3]
* QG516_22345: long-chain fatty acid--CoA ligase [K01897; EC 6.2.1.3]
* ribD (QG516_00935): bifunctional diaminohydroxyphosphoribosylaminopyrimidine deaminase/5-amino-6-(5-phosphoribosylamino)uracil reductase RibD [K11752; EC 3.5.4.26, 1.1.1.193]
* QG516_00575: TolC family protein [K18139]
* QG516_01445: efflux transporter outer membrane subunit [K18139]
* QG516_01690: efflux transporter outer membrane subunit [K18139]
* QG516_07235: efflux transporter outer membrane subunit [K18139]
* QG516_19340: TolC family protein [K18139]
* QG516_01945: peptidase domain-containing ABC transporter [K20344]
* QG516_01950: HlyD family efflux transporter periplasmic adaptor subunit [K20345]
* QG516_11495: ABC transporter substrate-binding protein [K02035]
* QG516_12020: ABC transporter permease [K02033]
* QG516_16810: ABC transporter permease [K02034]
* QG516_22675: ABC transporter ATP-binding protein [K02031]
* yidC (QG516_07390): membrane protein insertase YidC [K03217]
* secDF (QG516_20185): protein translocase subunit SecDF [K12257]
* secE (QG516_18380): preprotein translocase subunit SecE [K03073]
* secG (QG516_16220): preprotein translocase subunit SecG [K03075]
* secY (QG516_17590): preprotein translocase subunit SecY [K03076]
* yajC (QG516_20085): preprotein translocase subunit YajC [K03210]
* secA (QG516_16400): preprotein translocase subunit SecA [K03070; EC 7.4.2.8]
* ftsY (QG516_11370): signal recognition particle-docking protein FtsY [K03110]
* ffh (QG516_15090): signal recognition particle protein [K03106; EC 3.6.5.4]
* QG516_06520: phospholipase C, phosphocholine-specific [K01114; EC 3.1.4.3]
* QG516_16905: phospholipase C, phosphocholine-specific [K01114; EC 3.1.4.3]
* QG516_01395: thiopeptide-type bacteriocin biosynthesis protein [K20483; EC 3.13.2.4]
* QG516_22040: lantibiotic dehydratase [K20483; EC 3.13.2.4]
* QG516_22030: lanthionine synthetase LanC family protein [K20484; EC 3.13.2.4]
